Growth and developmental processes

Organism: Sesamum indicum
Source: Plant Reactome R-SIN-9030769; GO: developmental process (GO:0032502)

Inferred computationally, by protein orthology, from the curated rice pathway; names of forms and residue numbers follow that pathway's proteins.

Child pathways:
- Reproductive structure development
- Vegetative structure development

Participating genes (sub-pathways included) (182): ADG1, AFB2, AN3, ARA7, BZR1, CYP735A1, DBE1, ETT, GATB, GBSS1, GCS1, GNA1, ISA3, LOC105155484, LOC105156218, LOC105156251, LOC105156674, LOC105157058, LOC105157168, LOC105157467, LOC105157709, LOC105157725, LOC105157779, LOC105157951, LOC105158068, LOC105158218, LOC105159235, LOC105159332, LOC105159507, LOC105159512, LOC105159548, LOC105159924, LOC105160898, LOC105161096, LOC105161279, LOC105161886, LOC105162507, LOC105163181, LOC105163185, LOC105163292, LOC105163334, LOC105163538, LOC105163746, LOC105163793, LOC105163869, LOC105164646, LOC105165663, LOC105165993, LOC105166523, LOC105166607, LOC105167156, LOC105167455, LOC105167504, LOC105167619, LOC105168073, LOC105168180, LOC105168362, LOC105168462, LOC105168517, LOC105169516, LOC105169977, LOC105170291, LOC105170999, LOC105171516, LOC105171637, LOC105171937, LOC105172405, LOC105172741, LOC105173386, LOC105173429, LOC105174916, LOC105176176, LOC105176178, LOC105176652, LOC105177571, LOC105177844, LOC105177971, LOC105178262, LOC105178574, LOG7, MKK5, MP, MPK3, SIN_1000245, SIN_1001248, SIN_1001791, SIN_1003363, SIN_1003687, SIN_1004015, SIN_1004110, SIN_1004216, SIN_1004400, SIN_1004412, SIN_1004544, SIN_1004975, SIN_1005013, SIN_1005421, SIN_1005481, SIN_1005842, SIN_1006808, SIN_1006960, SIN_1006995, SIN_1007059, SIN_1007081, SIN_1007176, SIN_1007471, SIN_1007681, SIN_1008037, SIN_1008635, SIN_1008735, SIN_1008912, SIN_1009321, SIN_1009423, SIN_1009544, SIN_1009725, SIN_1010064, SIN_1010300, SIN_1010338, SIN_1010619, SIN_1011115, SIN_1011353, SIN_1011402, SIN_1011486, SIN_1011518, SIN_1011576, SIN_1011762, SIN_1012084, SIN_1012796, SIN_1012806, SIN_1012886, SIN_1012970, SIN_1012989, SIN_1013273, SIN_1013757, SIN_1013758, SIN_1013823, SIN_1013829, SIN_1014169, SIN_1014798, SIN_1015145, SIN_1015173, SIN_1015415, SIN_1016170, SIN_1016874, SIN_1016944, SIN_1017108, SIN_1017127, SIN_1017131, SIN_1017197, SIN_1017608, SIN_1018907, SIN_1019028, SIN_1019240, SIN_1019783, SIN_1020175, SIN_1020978, SIN_1021336, SIN_1021838, SIN_1021914, SIN_1022166, SIN_1022364, SIN_1022857, SIN_1023052, SIN_1023598, SIN_1024122, SIN_1024170, SIN_1024175, SIN_1024349, SIN_1024371, SIN_1024436, SIN_1024654, SIN_1024819, SIN_1025546, SIN_1025987, SIN_1026218, SIN_1026932, SIN_1027115, SPL3, SPL9, SS2, VIN3, VRN5